Organism: Sisymbrium irio
Source: PlantRegMap
Method: promoter motif matches that lie in conserved elements or pass the FunTFBS conservation filter

Targets with a functional binding site (FunTFBS) (166):
676708478, 676709886, 676710984, 676711186, 676711208, 676712274, 676712650, 676713158, 676713256, 676714124, 676714136, 676714138, 676714166, 676714190, 676714700, 676716526, 676716568, 676716754, 676718048, 676718220, 676718262, 676718670, 676718962, 676720766, 676721218,
676721280, 676721282, 676721408, 676722228, 676725356, 676725592, 676725684, 676725944, 676725980, 676726056, 676726084, 676726456, 676726660, 676726682, 676726780, 676726850, 676726936, 676726966, 676727916, 676727934, 676728294, 676729282, 676729538, 676730192, 676730946,
676730956, 676731172, 676731174, 676731756, 676731806, 676731808, 676732460, 676732820, 676732988, 676733346, 676733570, 676733586, 676734356, 676734358, 676734430, 676734550, 676734990, 676735494, 676736358, 676737226, 676737492, 676737768, 676738440, 676739378, 676740268,
676740438, 676741398, 676741914, 676742146, 676742204, 676742310, 676742312, 676742478, 676742956, 676743084, 676743996, 676744262, 676745180, 676746534, 676746538, 676747020, 676747166, 676748094, 676748134, 676749314, 676749576, 676751094, 676751326, 676751680, 676751756,
676752204, 676752206, 676752212, 676752352, 676754090, 676754168, 676754472, 676754974, 676754976, 676755282, 676755902, 676755912, 676757954, 676758480, 676758540, 676759164, 676759726, 676759784, 676760592, 676760602, 676762004, 676762530, 676763716, 676763836, 676764036,
676764966, 676765088, 676765756, 676765948, 676766298, 676770642, 676772284, 676773192, 676775426, 676775824, 676776908, 676777650, 676779204, 676779344, 676780710, 676780950, 676780996, 676781214, 676781336, 676781488, 676781490, 676782052, 676782098, 676782484, 676784406,
676784518, 676784684, 676785574, 676786270, 676788006, 676788878, 676789212, 676789320, 676789490, 676789492, 676789826, 676789930, 676789978, 676791678, 676792720, 676793338

Targets with a motif in a conserved element (254):
676731136, 676745400, 676782910, 676722186, 676714754, 676739724, 676736104, 676766558, 676782306, 676718364, 676751494, 676737786, 676764440, 676739710, 676751318, 676722066, 676766224, 676710054, 676745396, 676765106, 676763202, 676737322, 676731362, 676779082, 676781366,
676720746, 676745254, 676719940, 676717876, 676729606, 676753586, 676772208, 676756212, 676752750, 676740186, 676748406, 676721544, 676733666, 676729120, 676753718, 676765568, 676727320, 676722164, 676781392, 676714868, 676752780, 676781424, 676720708, 676772156, 676785250,
676711334, 676772274, 676742220, 676732756, 676776242, 676728286, 676726906, 676731364, 676790694, 676727080, 676739252, 676715860, 676742498, 676741428, 676720670, 676764024, 676730704, 676774946, 676725520, 676710628, 676726216, 676717756, 676784550, 676726916, 676790832,
676749252, 676761502, 676772726, 676786186, 676725974, 676728466, 676760280, 676749056, 676725724, 676732700, 676744836, 676714902, 676709252, 676745650, 676765108, 676765358, 676758918, 676767492, 676790680, 676764934, 676736126, 676721308, 676777462, 676743258, 676754474,
676731014, 676784678, 676722694, 676726914, 676763550, 676773256, 676763024, 676717696, 676742444, 676793016, 676758146, 676727522, 676738044, 676753668, 676752674, 676781940, 676732102, 676752652, 676709580, 676723264, 676719142, 676742396, 676724716, 676749394, 676713916,
676728368, 676752422, 676750672, 676780692, 676774434, 676776608, 676719434, 676737106, 676742824, 676724630, 676788118, 676729630, 676773186, 676731132, 676731342, 676729636, 676775616, 676789022, 676757292, 676735076, 676758922, 676713732, 676734988, 676766420, 676723138,
676737274, 676765080, 676718790, 676733492, 676737766, 676743532, 676734986, 676752094, 676725992, 676759204, 676788854, 676764542, 676757086, 676709526, 676751750, 676731322, 676739866, 676755380, 676708472, 676757718, 676760366, 676737854, 676775998, 676782576, 676718152,
676732754, 676747120, 676732104, 676747062, 676722900, 676743256, 676723544, 676713318, 676744318, 676723036, 676710438, 676717838, 676782058, 676757390, 676749250, 676749264, 676742348, 676718162, 676780694, 676751230, 676726788, 676715450, 676707856, 676714932, 676764034,
676783730, 676737144, 676748404, 676728822, 676716628, 676789318, 676738040, 676789544, 676745032, 676742224, 676767418, 676784564, 676792760, 676747468, 676709008, 676753706, 676748566, 676721290, 676776226, 676730174, 676743508, 676772184, 676729634, 676762076, 676721624,
676752072, 676744066, 676760708, 676749644, 676752734, 676774084, 676729464, 676773258, 676738826, 676760616, 676757042, 676785976, 676726998, 676750678, 676716674, 676747060, 676787860, 676748564, 676766622, 676752354, 676710082, 676765826, 676791986, 676783348, 676784622,
676740352, 676731134, 676747964, 676745912

Regulon: 676758518 targets
